Glycerol fermentation in Colletotrichum salicis

Class: Polyol metabolism. Proteins placed by automatic annotation (unreviewed entries).

Sub-pathway: glycerone phosphate from glycerol (oxidative route)
Step 2 of 2: glycerone kinase (EC 2.7.1.29); triokinase (EC 2.7.1.28). Genes: CSAL01_04889 (A0A135T2Q6), CSAL01_06021 (A0A135T4Q0), CSAL01_13480 (A0A135UQ04), CSAL01_05842 (A0A135V070)
  dihydroxyacetone + ATP = dihydroxyacetone phosphate + ADP + H(+) [RHEA:15773]
  D-glyceraldehyde + ATP = D-glyceraldehyde 3-phosphate + ADP + H(+) [RHEA:13941]
